mmsyn_V5_bmb_sw_exnh3_06 (c-mayer/ECMproject), a genome-scale metabolic model of synthetic bacterium JCVI-Syn3A: subsystems with one or two reactions
The model file names no subsystems; reactions are grouped by the subsystem or pathway that their identifiers have in BiGG, VMH, KEGG or MetaCyc, so a group may be only a fragment of its pathway.

- Acetyl-CoA + Phosphate => Acetyl phosphate + CoA in the cytosol. Phosphotransacetylase (EC 2.3.1.8), encoded by MMSYN1_0229.
- Acetyl phosphate + ADP => Acetate + ATP in the cytosol. Acetate kinase (EC 2.7.2.1, 2.7.2.15), encoded by MMSYN1_0230.
Subsystem: Pyruvate metabolism

- ATP + D-ribose 5-phosphate => AMP + H+ + 5-Phospho-alpha-D-ribose 1-diphosphate in the cytosol. Phosphoribosylpyrophosphate synthetase (EC 2.7.6.1), encoded by MMSYN1_0831.
Subsystem: Histidine metabolism

- H+ + NADPH + Oxidized thioredoxin => NADP+ + Reduced thioredoxin in the cytosol. Thioredoxin reductase (NADPH) (EC 1.6.4.5, 1.8.1.9), encoded by MMSYN1_0819 and MMSYN1_0065.
- ATP [cytosol] + Calcium [extracellular space] + H2O [cytosol] => ADP [cytosol] + Calcium [cytosol] + H+ [cytosol] + Phosphate [cytosol]. Calcium transport via ABC system (EC 3.6.3, 3.6.3.8), encoded by MMSYN1_0879.
Subsystem: Oxidative Phosphorylation

- H2O + Diphosphate => H+ + 2 Phosphate in the cytosol. Inorganic diphosphatase (EC 3.6.1.1), encoded by MMSYN1_0344.
Subsystem: Anaplerotic Reactions

- ATP + Deoxyadenosine => ADP + DAMP + H+ in the cytosol. Deoxyadenosine kinase (EC 2.7.1.145, 2.7.1.74, 2.7.1.76), encoded by MMSYN1_0330 or MMSYN1_0382.
Subsystem: Purine metabolism

- DADP + H+ + Phosphoenolpyruvate => DATP + Pyruvate in the cytosol. Pyruvate kinase(5) (EC 2.7.1.40), encoded by MMSYN1_0221.
- DCMP + H2O => DUMP + NH3 in the cytosol. DCMP deaminase (EC 3.5.4.12), encoded by MMSYN1_0515.
Subsystem: Pyrimidine metabolism

- ATP + L-Glutamine + H2O + UTP => ADP + CTP + L-Glutamate + 2 H+ + Phosphate in the cytosol. CTP synthase (glutamine) (EC 6.3.4.2), encoded by MMSYN1_0129.
Subsystem: Purine and Pyrimidine Biosynthesis

- apoprotein (acyl carrier protein) + CoA => Acyl carrier protein + H+ + Adenosine 3',5'-bisphosphate in the cytosol. Acyl Carrier Protein Synthase (EC 3, 3.6.1.-), encoded by MMSYN1_0513 and MMSYN1_0621.
Subsystem: Vitamins and Cofactor Biosynthesis

- H2O + Adenosine 3',5'-bisphosphate => AMP + Phosphate in the cytosol. 3',5'-bisphosphate nucleotidase (EC 3.1.3.7, 3.1.3.97), encoded by MMSYN1_0139.
Subsystem: Cysteine Metabolism

- 1-acyl-glycerol 3-phosphate + ACP-R => Acyl carrier protein + phosphatidic acid in the cytosol. 1-acylglycerol-3-phosphate O-acyltransferase, encoded by MMSYN1_0512.
Subsystem: Cell Wall/Membrane/Envelope Metabolism

- D-Glucose 1-phosphate + H+ + UTP => Diphosphate + UDP-glucose in the cytosol. GALU, encoded by MMSYN1_0115.
Subsystem: Galactose metabolism

- UDP-galactose => UDP-galactofuranose in the cytosol. UDPgalactopyranose mutase (EC 5.4.99.9), encoded by MMSYN1_0814.
Subsystem: Cell Envelope Biosynthesis

- ATP + L-Glutamine + L-glutamyl-tRNA(Gln) + H2O => ADP + L-Glutaminyl-tRNA(Gln) + L-Glutamate + H+ + Phosphate in the cytosol. Glutamyl-tRNA(Gln) amidotransferase (EC 6.3.5.7), encoded by MMSYN1_0687 and MMSYN1_0688 and MMSYN1_0689.
Subsystem: Glutamate metabolism

- ATP + L-Glutamate + TRNA(Gln) => AMP + L-glutamyl-tRNA(Gln) + Diphosphate in the cytosol. Glutamyl-tRNA synthetase (Gln) (EC 6.1.1.24), encoded by MMSYN1_0126.
Subsystem: tRNA Metabolism

- 5,10-methylenetetrahydrofolate tri-L-glutamate + NADP+ => 5,10-methenyltetrahydrofolate tri-L-glutamate + NADPH in the cytosol. Methylenetetrahydrofolate dehydrogenase (NADP) (EC 1.5.1.5), encoded by MMSYN1_0684.
- 5-formyltetrahydrofolate tri-L-glutamate + ATP => ADP + 5,10-methenyltetrahydrofolate tri-L-glutamate + Phosphate in the cytosol. 5 formethyltetrahydrofolate cyclo ligase (EC 6.3.3.2), encoded by MMSYN1_0443.
Subsystem: Folate Metabolism

- H2O + 5,10-methenyltetrahydrofolate tri-L-glutamate => 5-formyltetrahydrofolate tri-L-glutamate + H+ in the cytosol. GHMT2, encoded by MMSYN1_0799.
Subsystem: Glycine, serine, alanine, and threonine metabolism